Histidine biosynthesis in Salinibaculum sp. KK48

Genome GCF_030505615.1 (Euryarchaeota); 10 of 11 orthologous groups present.

- PrsA, Phosphoribosylpyrophosphate synthetase (COG0462; EC 2.7.6.1): QYL91_RS04605 (WP_302082203.1, 281 aa)
- HisG, ATP phosphoribosyltransferase (COG0040; EC 2.4.2.17): QYL91_RS03615 (WP_302082016.1, 281 aa)
- HisI2, Phosphoribosyl-ATP pyrophosphohydrolase (COG0140; EC 3.6.1.31): QYL91_RS05590 (WP_302082395.1, 97 aa)
- HisI1, Phosphoribosyl-AMP cyclohydrolase (COG0139; EC 3.5.4.19): QYL91_RS04440 (WP_302082171.1, 123 aa)
- HisA, Phosphoribosylformimino-5-aminoimidazole carboxamide ribonucleotide (ProFAR) isomerase (COG0106; EC 5.3.1.16): QYL91_RS04465 (WP_302082176.1, 242 aa)
- HisF, Imidazole glycerol-phosphate, synthase subunit (COG0107; EC 4.3.2.10): QYL91_RS00060 (WP_302081346.1, 270 aa)
- HisH, Imidazole glycerol-phosphate synthase, glutamine amidotransferase subunit (COG0118; EC 4.3.2.10): QYL91_RS03435 (WP_302081980.1, 216 aa)
- HisB2, Imidazole glycerol-phosphate dehydratase (COG0131; EC 4.2.1.19): QYL91_RS04475 (WP_302082178.1, 195 aa)
- HIS2, Histidinol phosphatase, PHP family (COG1387; EC 3.1.3.15): QYL91_RS09090 (WP_302080185.1, 579 aa)
- HisD, Histidinol dehydrogenase (COG0141; EC 1.1.1.23): QYL91_RS10070 (WP_302080370.1, 425 aa)
Not found in this genome: HisB1/GmhB (COG0241)
